One subsystem of pAo_draft (panAsp-GEM), a genome-scale metabolic model of Aspergillus oryzae: 10 reactions and 8 genes.

reaction | equation | compartment | EC | gene rule | PMID
Nitrilase | gamma-amino-gamma-cyanobutanoate => L-glutamate + NH3 | cytoplasm | 3.5.5.1 | AO090020000571 or AO090003000470 or AO090020000386;AO090020000385 | -
Nitrilase | alpha-aminopropiononitrile => L-alanine + NH3 | cytoplasm | 3.5.5.1 | AO090020000571 or AO090003000470 or AO090020000386;AO090020000385 | -
gamma-Amino-gamma-cyanobutanoate aminohydrolase | gamma-amino-gamma-cyanobutanoate + 2 H2O <=> NH3 + Glutamate | cytoplasm | 3.5.5.1 | cluster_11900 or cluster_13647 | -
(R)-Prunasin beta-D-glucohydrolase | H2O + Prunasin <=> D-glucose + Mandelonitrile | cytoplasm | 3.2.1.118, 3.2.1.21 | cluster_1084 or cluster_4708 | -
amygdalin beta-glucosidase | D-glucose + Prunasin <=> H2O + Amygdalin | cytoplasm | 3.2.1.117, 3.2.1.21 | cluster_1084 or cluster_4708 | -
alpha-Aminopropiononitrile aminohydrolase | alpha-aminopropiononitrile + 2 H2O <=> NH3 + Alanine | cytoplasm | 3.5.5.1 | cluster_11900 or cluster_13647 | -
beta-D-glucoside glucohydrolase | H2O + Dhurrin <=> beta-D-glucose + (S)-4-Hydroxymandelonitrile | cytoplasm | 3.2.1.21 | cluster_1084 or cluster_4708 | -
beta-D-glucoside glucohydrolase | H2O + Linamarin <=> beta-D-glucose + Acetone cyanohydrin | cytoplasm | 3.2.1.21 | cluster_1084 or cluster_4708 | -
beta-D-glucoside glucohydrolase | H2O + Lotaustralin => beta-D-glucose + (2R)-2-Hydroxy-2-methylbutanenitrile | cytoplasm | 3.2.1.21 | cluster_1084 or cluster_4708 | -
Formamide amidohydrolase | H2O + formamide => NH3 + formate | peroxisome | 3.5.1.49 | cluster_5901 | -

Genes: AO090020000571, AO090003000470, AO090020000386;AO090020000385, cluster_11900, cluster_13647, cluster_1084, cluster_4708, cluster_5901

Subsystem: Cyanoamino acid metabolism